(R)-mevalonate biosynthesis in Cinclus mexicanus

Class: Metabolic intermediate biosynthesis. Proteins placed by automatic annotation (unreviewed entries).

Sub-pathway: (R)-mevalonate from acetyl-CoA
Step 2 of 3: hydroxymethylglutaryl-CoA synthase (EC 2.3.3.10). Genes: Hmgcs1 (CINMEX_R12287, A0A7L2J6B2), Hmgcs2 (CINMEX_R00361, A0A7L2JAH8)
  acetoacetyl-CoA + acetyl-CoA + H2O = (3S)-3-hydroxy-3-methylglutaryl-CoA + CoA + H(+) [RHEA:10188]
Step 3 of 3: hydroxymethylglutaryl-CoA reductase (NADPH) (EC 1.1.1.34). Genes: Hmgcr (CINMEX_R02795, A0A7L2JIJ2)
  (R)-mevalonate + 2 NADP(+) + CoA = (3S)-3-hydroxy-3-methylglutaryl-CoA + 2 NADPH + 2 H(+) [RHEA:15989]
